Purine catabolism in Bacillus megaterium NCT 2
Subsystem of AGORA2 Bacillus megaterium NCT 2, a genome-scale metabolic model of Bacillus megaterium NCT 2, version 2.01. It holds 12 reactions and 14 genes.

1. 5aizc decarboxylase, EC 4.1.1.21
   5-amino-1-(5-phospho-D-ribosyl)imidazole-4-carboxylate + proton -> 5-amino-1-(5-phospho-D-ribosyl)imidazole + Carbon dioxide  (cytosol)
   Genes: (OEA_RS26735 and OEA_RS26730) or OEA_RS26730 or OEA_RS26735

2. adenosine hydrolase, EC 3.2.2.8
   Adenosine + Water -> Adenine + D-ribose  (cytosol)
   Genes: OEA_RS25395 or OEA_RS20180

3. Purine-Nucleoside Phosphorylase (Deoxyadenosine), EC 2.4.2.1
   2-deoxyadenosine + hydrogenphosphate <-> 2-Deoxy-D-ribose 1-phosphate + Adenine  (cytosol)
   Genes: OEA_RS07725 or OEA_RS05890 or OEA_RS14835

4. Purine-Nucleoside Phosphorylase (Deoxyguanosine), EC 2.4.2.1, 2.4.2.4
   Deoxyguanosine + hydrogenphosphate <-> 2-Deoxy-D-ribose 1-phosphate + Guanine  (cytosol)
   Genes: OEA_RS14835 or OEA_RS05890 or OEA_RS07725

5. Purine-Nucleoside Phosphorylase (Deoxyinosine), EC 2.4.2.1, 2.4.2.4
   Deoxyinosine + hydrogenphosphate <-> 2-Deoxy-D-ribose 1-phosphate + Hypoxanthine  (cytosol)
   Genes: OEA_RS05890 or OEA_RS14835 or OEA_RS07725

6. Purine-Nucleoside Phosphorylase (Inosine), EC 2.4.2.1, 2.4.2.15
   Inosine + hydrogenphosphate <-> Hypoxanthine + alpha-D-Ribose 1-phosphate  (cytosol)
   Genes: OEA_RS05890 or OEA_RS14835 or OEA_RS07725

7. Purine-Nucleoside Phosphorylase (Guanosine), EC 2.4.2.1, 2.4.2.15
   Guanosine + hydrogenphosphate <-> Guanine + alpha-D-Ribose 1-phosphate  (cytosol)
   Genes: OEA_RS07725 or OEA_RS14835 or OEA_RS05890

8. Guanine Deaminase, EC 3.5.4.3
   Guanine + Water + proton -> Ammonium + Xanthine  (cytosol)
   Genes: OEA_RS23325

9. xanthine phosphoribosyltransferase, EC 2.4.2.22, 2.4.2.8
   5-Phospho-alpha-D-ribose 1-diphosphate + Xanthine -> Diphosphate + Xanthosine 5-phosphate  (cytosol)
   Genes: 1138452.3.1276.peg

10. Xanthine phosphoribosyltransferase, reversible, EC 2.4.2.22, 2.4.2.8
   Diphosphate + Xanthosine 5-phosphate <-> 5-Phospho-alpha-D-ribose 1-diphosphate + Xanthine  (cytosol)
   Genes: OEA_RS20920

11. Xanthine:NAD+ Oxidoreductase, EC 1.17.1.4
   Water + Nicotinamide adenine dinucleotide + Xanthine -> proton + Nicotinamide adenine dinucleotide - reduced + Urate  (cytosol)
   Genes: OEA_RS14930 and OEA_RS14925 and OEA_RS14920

12. allantoinase, EC 3.5.2.5
   Allantoin + Water -> allantoate + proton  (cytosol)
   Genes: OEA_RS17865

Genes: OEA_RS26735, OEA_RS26730, OEA_RS25395, OEA_RS20180, OEA_RS17865, OEA_RS23325, OEA_RS07725, OEA_RS05890, OEA_RS14835, 1138452.3.1276.peg, OEA_RS20920, OEA_RS14930, OEA_RS14925, OEA_RS14920